Terpenoid biosynthesis in Penicillium expansum

Class: Secondary metabolite biosynthesis. Proteins placed by automatic annotation (unreviewed entries).

Member: 4-hydroxybenzoate polyprenyltransferase (EC 2.5.1.39). Genes: PEX2_059410 (A0A0A2JCY8)
  an all-trans-polyprenyl diphosphate + 4-hydroxybenzoate = a 4-hydroxy-3-(all-trans-polyprenyl)benzoate + diphosphate [RHEA:44504]
Other members. Genes: PEX2_090250 (A0A0A2IYC2), PEX2_109210 (A0A0A2JAA0), PEX2_062690 (A0A0A2K094), PEX2_042550 (A0A0A2KFD2)
